Pathway: Hypertrophic cardiomyopathy - Ursus maritimus (polar bear)
KEGG pathway umr05410
Organism: Ursus maritimus (polar bear) (Eukaryotes > Animals > Mammals > Carnivora)
Derived from the reference map by orthology, which does not show that the pathway is active here.
Class: Human Diseases > Cardiovascular disease

Interactions and regulation (reference wiring, genes placed by orthology)
  LAMA2/LAMA1 binds DAG1.
  DAG1 binds DAG1.
  DAG1 binds DMD.
  DMD binds ACTG1/ACTB.
  ITGB1 group (ITGB1, ITGB3, ITGB4, ITGB5, ITGB6, ITGB7, ITGB8) binds ACTG1/ACTB.
  SSPN binds the complex of SGCD + SGCG/SGCZ + SGCB + SGCA/SGCE.
  DTNA binds the complex of SNTA1/SNTB1/SNTB2 + NOS1 + DMD.
  CAV3 binds NOS1.
  TNNC1 binds TNNI3 and TNNT2.
  TNNT2 binds TNNI3 and TPM1 group (TPM1, TPM2, TPM3, TPM4, 103668718 [TPM3]).
  TNNI3 binds ACTC1.
  ACTC1 binds TPM1 group and MYH6/103681068 [MYH6_7].
  MYH6/103681068 [MYH6_7] binds MYL3 and MYL2.
  MYBPC3 binds MYH6/103681068 [MYH6_7].

Genes
  103665896: angiotensin-converting enzyme isoform X1 [K01283; EC 3.4.15.1]
  103665897: angiotensin-converting enzyme-like protein Ace3 [K01283; EC 3.4.15.1]
  TNF (103682322): tumor necrosis factor [K03156]
  CACNA1C (103675706): voltage-dependent L-type calcium channel subunit alpha-1C isoform X1 [K04850]
  CACNA1D (103674739): voltage-dependent L-type calcium channel subunit alpha-1D isoform X1 [K04851]
  CACNA1F (103667625): voltage-dependent L-type calcium channel subunit alpha-1F isoform X1 [K04853]
  CACNA1S (103657769): voltage-dependent L-type calcium channel subunit alpha-1S [K04857]
  CACNA2D1 (103658778): voltage-dependent calcium channel subunit alpha-2/delta-1 isoform X1 [K04858]
  CACNA2D2 (103675085): voltage-dependent calcium channel subunit alpha-2/delta-2 [K04859]
  CACNA2D3 (103674731): voltage-dependent calcium channel subunit alpha-2/delta-3 [K04860]
  CACNA2D4 (103675758): voltage-dependent calcium channel subunit alpha-2/delta-4 [K04861]
  CACNB1 (103661404): voltage-dependent L-type calcium channel subunit beta-1 isoform X1 [K04862]
  CACNB2 (103664216): voltage-dependent L-type calcium channel subunit beta-2 [K04863]
  CACNB3 (103675445): voltage-dependent L-type calcium channel subunit beta-3 isoform X1 [K04864]
  CACNB4 (103659848): voltage-dependent L-type calcium channel subunit beta-4 isoform X1 [K04865]
  CACNG1 (103665904): voltage-dependent calcium channel gamma-1 subunit [K04866]
  CACNG2 (103676550): voltage-dependent calcium channel gamma-2 subunit [K04867]
  CACNG3 (103668851): voltage-dependent calcium channel gamma-3 subunit isoform X1 [K04868]
  CACNG4 (103665906): voltage-dependent calcium channel gamma-4 subunit [K04869]
  CACNG5 (103665664): voltage-dependent calcium channel gamma-5 subunit [K04870]
  CACNG6 (103672913): voltage-dependent calcium channel gamma-6 subunit [K04871]
  CACNG7 (103672888): voltage-dependent calcium channel gamma-7 subunit [K04872]
  CACNG8 (121103371): LOW QUALITY PROTEIN: voltage-dependent calcium channel gamma-8 subunit [K04873]
  RYR2 (103662005): ryanodine receptor 2 [K04962]
  IL6 (103658871): interleukin-6 [K05405]
  IGF1 (103676495): insulin-like growth factor I isoform X1 [K05459]
  LAMA2 (103663512): laminin subunit alpha-2 [K05637]
  LAMA1 (103664656): laminin subunit alpha-1 [K05637]
  ACTG1 (103665813): actin, cytoplasmic 2 [K05692]
  ACTB (103670086): actin, cytoplasmic 1 [K05692]
  ITGB1 (103656511): integrin beta-1 [K05719]
  SLC8A2 (103657216): sodium/calcium exchanger 2 isoform X1 [K05849]
  SLC8A1 (103671551): sodium/calcium exchanger 1 [K05849]
  SLC8A3 (103674250): LOW QUALITY PROTEIN: sodium/calcium exchanger 3 [K05849]
  ATP2A1 (103657815): sarcoplasmic/endoplasmic reticulum calcium ATPase 1 isoform X3 [K05853; EC 7.2.2.10]
  ATP2A2 (103661275): sarcoplasmic/endoplasmic reticulum calcium ATPase 2 [K05853; EC 7.2.2.10]
  ATP2A3 (103667123): sarcoplasmic/endoplasmic reticulum calcium ATPase 3 isoform X1 [K05853; EC 7.2.2.10]
  TNNC1 (103675069): troponin C, slow skeletal and cardiac muscles [K05865]
  DAG1 (103674820): dystroglycan [K06265]
  ITGA2B (103665592): integrin alpha-IIb [K06476]
  ITGA1 (103664837): integrin alpha-1 isoform X1 [K06480]
  ITGA2 (103664633): integrin alpha-2 [K06481]
  ITGA3 (103660962): LOW QUALITY PROTEIN: integrin alpha-3 [K06482]
  ITGA4 (103659636): integrin alpha-4 [K06483]
  ITGA5 (103675680): integrin alpha-5 isoform X1 [K06484]
  ITGA6 (103659892): integrin alpha-6 isoform X1 [K06485]
  ITGAV (103659655): integrin alpha-V isoform X1 [K06487]
  ITGB3 (103665892): integrin beta-3 [K06493]
  ITGB4 (103665746): integrin beta-4 [K06525]
  ITGA7 (103656923): integrin alpha-7 isoform X1 [K06583]
  ITGA8 (103664242): integrin alpha-8 isoform X1 [K06584]
  ITGA9 (103680775): integrin alpha-9 isoform X1 [K06585]
  ITGA10 (103678405): integrin alpha-10 isoform X1 [K06586]
  ITGA11 (103679149): integrin alpha-11 [K06587]
  ITGB5 (103678821): integrin beta-5 isoform X1 [K06588]
  ITGB6 (103659497): integrin beta-6 isoform X1 [K06589]
  ITGB7 (103675667): integrin beta-7 isoform X1 [K06590]
  ITGB8 (103658858): integrin beta-8 [K06591]
  PRKAA1 (103664677): 5'-AMP-activated protein kinase catalytic subunit alpha-1 isoform X1 [K07198; EC 2.7.11.31]
  PRKAA2 (103670673): 5'-AMP-activated protein kinase catalytic subunit alpha-2 isoform X1 [K07198; EC 2.7.11.31]
  PRKAB1 (103678332): 5'-AMP-activated protein kinase subunit beta-1 isoform X2 [K07199]
  PRKAB2 (103678391): 5'-AMP-activated protein kinase subunit beta-2 isoform X2 [K07199]
  PRKAG2 (103660987): 5'-AMP-activated protein kinase subunit gamma-2 isoform X1 [K07200]
  PRKAG3 (103662753): 5'-AMP-activated protein kinase subunit gamma-3 [K07200]
  PRKAG1 (103675453): 5'-AMP-activated protein kinase subunit gamma-1 isoform X1 [K07200]
  DES (103662877): desmin [K07610]
  TPM3 (103668407): tropomyosin alpha-3 chain isoform X1 [K09290]
  103668718: tropomyosin 3 [K09290]
  AGT (103661870): angiotensinogen [K09821]
  MYL2 (103661279): myosin regulatory light chain 2, ventricular/cardiac muscle isoform [K10351]
  DMD (103668295): dystrophin isoform X1 [K10366]
  TPM1 (103676863): tropomyosin alpha-1 chain isoform X1 [K10373]
  TPM2 (103667083): tropomyosin beta chain isoform X1 [K10374]
  TPM4 (103677161): tropomyosin alpha-4 chain [K10375]
  TNNI3 (103680270): troponin I, cardiac muscle isoform X4 [K12044]
  TNNT2 (103657704): troponin T, cardiac muscle isoform X3 [K12045]
  ACTC1 (103679895): LOW QUALITY PROTEIN: actin, alpha cardiac muscle 1 [K12314]
  SGCD (103664549): delta-sarcoglycan isoform X1 [K12563]
  SGCG (103664295): gamma-sarcoglycan isoform X1 [K12564]
  SGCA (103660442): alpha-sarcoglycan [K12565]
  SGCB (103672725): beta-sarcoglycan [K12566]
  TTN (103659915): titin isoform X1 [K12567; EC 2.7.11.1]
  MYBPC3 (103672388): LOW QUALITY PROTEIN: myosin-binding protein C, cardiac-type [K12568]
  EMD (103679687): emerin isoform X1 [K12569]
  LMNA (103668357): lamin isoform X1 [K12641]
  MYL3 (103675121): myosin light chain 3 [K12749]
  CAV3 (103669585): caveolin-3 [K12959]
  NOS1 (103661304): nitric oxide synthase, brain [K13240; EC 1.14.13.39]
  TGFB1 (103677394): transforming growth factor beta-1 proprotein isoform X1 [K13375]
  TGFB2 (103658194): transforming growth factor beta-2 proprotein isoform X1 [K13376]
  TGFB3 (103670922): transforming growth factor beta-3 proprotein [K13377]
  EDN1 (103664910): endothelin-1 [K16366]
  MYH6 (103681067): myosin-6 [K17751]
  103681068: myosin heavy chain 6/7 [K17751]
  SSPN (103665251): sarcospan isoform X2 [K22194]
  SNTA1 (103674457): alpha-1-syntrophin isoform X1 [K24063]
  SNTB1 (103661667): beta-1-syntrophin [K24064]
  SNTB2 (103673712): beta-2-syntrophin [K24064]
  DTNA (103663390): dystrobrevin alpha [K26998]
  SGCE (103658739): epsilon-sarcoglycan isoform X1 [K27061]
  SGCZ (103681331): zeta-sarcoglycan isoform X1 [K27062]
